One subsystem of 2662455.3 (emmamglass/ProbioticsAndWomensHealth), a genome-scale metabolic model of Paraclostridium dentum: 4 reactions and 1 gene.
The model file names no subsystems; reactions are grouped by the subsystem or pathway that their identifiers have in BiGG, VMH, KEGG or MetaCyc, so a group may be only a fragment of its pathway.
The model names genes by KEGG entries, such as roc:HF520_07105. These are probably homologs, not this organism's own genes.

- Glycochenodeoxycholate + H2O ⇌ Chenodiol + Glycine in the cytosol. Glycochenodeoxycholate amidohydrolase (EC 3.5.1.24), encoded by roc:HF520_07105.
- Glycocholate + H2O ⇌ Cholate + Glycine in the cytosol. Glycocholate amidohydrolase (EC 3.5.1.24), encoded by roc:HF520_07105.
- Taurocholate + H2O ⇌ Taurine + Cholate in the cytosol. Taurocholate amidohydrolase (EC 3.5.1.24), encoded by roc:HF520_07105.
- Taurochenodeoxycholate + H2O ⇌ Taurine + Chenodiol in the cytosol. chenodeoxycholoyltaurine amidohydrolase (EC 3.5.1.24, 3.5.1.74), encoded by roc:HF520_07105.

Subsystem: Primary bile acid biosynthesis